UMP biosynthesis via salvage pathway in Fusarium tjaetaba

Class: Pyrimidine metabolism. Proteins placed by automatic annotation (unreviewed entries).

Other members. Genes: FTJAE_12425 (A0A8H5QML0)
